Secondary metabolism > phenolics > flavonoid biosynthesis > aurones
Marchantia polymorpha, MapMan bin assignment (PLAZA 5.0)

Identifier: 9.2.2.8
Parent bin: Secondary metabolism > phenolics > flavonoid biosynthesis
Child terms with annotated genes: Secondary metabolism > phenolics > flavonoid biosynthesis > aurones > aureusidin synthase (56)

Secondary metabolism > phenolics > flavonoid biosynthesis > aurones > aureusidin synthase (56):
- Mapoly0145s0008
- Mapoly0244s0001
- Mapoly2776s0001
- Mapoly0038s0004
- Mapoly0109s0017
- Mapoly2340s0001
- Mapoly0021s0035
- Mapoly0032s0137
- Mapoly0248s0003
- Mapoly0391s0001
- Mapoly0084s0086
- Mapoly0021s0034
- Mapoly0595s0001
- Mapoly0206s0001
- Mapoly0071s0077
- Mapoly0021s0041
- Mapoly0040s0078
- Mapoly0266s0001
- Mapoly0094s0040
- Mapoly0237s0004
- Mapoly0091s0043
- Mapoly0074s0082
- Mapoly0121s0018
- Mapoly0145s0011
- Mapoly0106s0029
- Mapoly0001s0379
- Mapoly0117s0058
- Mapoly3313s0001
- Mapoly0149s0028
- Mapoly0021s0037
- Mapoly0145s0012
- Mapoly0071s0078
- Mapoly0038s0002
- Mapoly0134s0001
- Mapoly0097s0009
- Mapoly0080s0086
- Mapoly0212s0002
- Mapoly0024s0005
- Mapoly0032s0136
- Mapoly0212s0001
- Mapoly0121s0019
- Mapoly0038s0112
- Mapoly0038s0001
- Mapoly0244s0002
- Mapoly0244s0003
- Mapoly3320s0001
- Mapoly0145s0009
- Mapoly0220s0002
- Mapoly0121s0017
- Mapoly0266s0004
- Mapoly0145s0006
- Mapoly0121s0020
- Mapoly0117s0055
- Mapoly0237s0005
- Mapoly0038s0003
- Mapoly0237s0003
